Various types of N-glycan biosynthesis - Plasmodium adleri
KEGG pathway plag00513
Organism: Plasmodium adleri (Eukaryotes > Protists > Alveolates > Apicomplexans)
Projected from a reference pathway through KEGG orthologs, so not all of it need apply to this organism.
Class: Metabolism > Glycan biosynthesis and metabolism

Reactions
  (Glc)3 (GlcNAc)2 (Man)9 (PP-Dol)1 + Protein asparagine => Dolichyl diphosphate + (Glc)3 (GlcNAc)2 (Man)9 (Asn)1. Protein asparagine + G00008 <=> Dolichyl diphosphate + G00009 (R05976, EC 2.4.99.18). Catalysed by dolichyl-diphosphooligosaccharide---protein glycosyltransferase: PADL01_1114700 (39742393); dolichyl-diphosphooligosaccharide---protein glycosyltransferase subunit DAD1/OST2: PADL01_0724500 (39741171); dolichyl-diphosphooligosaccharide---protein glycosyltransferase subunit DDOST/WBP1: PADL01_0918600 (39741716).
  UDP-N-acetyl-D-glucosamine + N-Acetyl-D-glucosaminyldiphosphodolichol <=> UDP + N,N'-Chitobiosyldiphosphodolichol (R05970, EC 2.4.1.141). Catalysed by beta-1,4-N-acetylglucosaminyltransferase: PADL01_0805900 (39741280); beta-1,4-N-acetylglucosaminyltransferase: PADL01_0210400 (39739779).
